# G protein mediated signaling pathway via Galphaq family

Organism: Rattus rattus
Source: Rat Genome Database Pathway Ontology annotations
Evidence codes: ISO sequence orthology

Based on sequence similarity, the Galpha genes have been grouped into four classes. Exchange of GDP to GTP promoted through binding to receptors dissociates the heterotrimeric Galpha/beta/gamma complex. GTP-bound Galpha can then interact with downstream effectors. Lipid modification of Galpha regulates membrane localization and interactions with specific effectors.

Genes annotated directly (32):
- Plcb1 (phospholipase C beta 1): ISO PMID:11395409
- Adra1a (adrenoceptor alpha 1A): ISO PMID:11454900
- Gnaq (G protein subunit alpha q): ISO PMID:11395409; ISO PMID:12890892
- Chrm3 (cholinergic receptor muscarinic 3): ISO PMID:23841840
- Rgs4 (regulator of G protein signaling 4): ISO PMID:12239094
- Drd5 (dopamine receptor D5): ISO PMID:25671228
- Avpr1b (arginine vasopressin receptor 1B): ISO PMID:14624682; ISO PMID:19047484
- Chrm1 (cholinergic receptor muscarinic 1): ISO PMID:23841840
- Casr (calcium sensing receptor): ISO PMID:12239094
- Adra1d (adrenoceptor alpha 1D): ISO PMID:11454900
- Bdkrb1 (bradykinin receptor B1): ISO PMID:16177542
- Rgs5 (regulator of G protein signaling 5): ISO PMID:21393447
- Drd2 (dopamine receptor D2): ISO PMID:25671228
- Plcb2 (phospholipase C beta 2): ISO PMID:11395409
- Hcrtr2 (hypocretin receptor 2): ISO PMID:12890892
- Pth1r (parathyroid hormone 1 receptor): ISO PMID:19395963; ISO PMID:9054374
- Adra1b (adrenoceptor alpha 1B): ISO PMID:11454900
- Lpar1 (lysophosphatidic acid receptor 1): ISO PMID:16504475
- Agtr1 (angiotensin II receptor type 1): ISO PMID:11906170
- Chrm5 (cholinergic receptor muscarinic 5): ISO PMID:23841840
- Hcrtr1 (hypocretin receptor 1): ISO PMID:12890892
- Oxtr (oxytocin receptor): ISO PMID:14624682; ISO PMID:9575824
- Drd1 (dopamine receptor D1): ISO PMID:25671228
- Gna11 (G protein subunit alpha 11): ISO PMID:11395409
- Plcb3 (phospholipase C beta 3): ISO PMID:11395409
- Bdkrb2 (bradykinin receptor B2): ISO PMID:16177542
- Gna15 (G protein subunit alpha 15): ISO PMID:11395409; ISO PMID:9685675
- Rgs2 (regulator of G protein signaling 2): ISO PMID:12239094
- Lpar3 (lysophosphatidic acid receptor 3): ISO PMID:16504475
- Avpr1a (arginine vasopressin receptor 1A): ISO PMID:14624682
- Plcb4 (phospholipase C beta 4): ISO PMID:11395409
- Ghsr (growth hormone secretagogue receptor): ISO PMID:15788704

Identifier: PW:0000229
Parent terms: is a heterotrimeric G protein mediated signaling pathway
